Glycerol fermentation in Sporothrix schenckii ATCC 58251

Class: Polyol metabolism. Proteins placed by automatic annotation (unreviewed entries).

Sub-pathway: glycerone phosphate from glycerol (oxidative route)
Step 2 of 2: glycerone kinase (EC 2.7.1.29); triokinase (EC 2.7.1.28). Genes: HMPREF1624_04524 (U7PXX3), HMPREF1624_01945 (U7PYN3)
  dihydroxyacetone + ATP = dihydroxyacetone phosphate + ADP + H(+) [RHEA:15773]
  D-glyceraldehyde + ATP = D-glyceraldehyde 3-phosphate + ADP + H(+) [RHEA:13941]
